Pathway: Inositol phosphate metabolism - Thiosulfativibrio zosterae
KEGG pathway tzo00562
Organism: Thiosulfativibrio zosterae (Prokaryotes > Bacteria > other Gammaproteobacteria > Thiosulfativibrio)
The steps and any description are KEGG's general ones. This genome's genes are matched to them by orthology.
Class: Metabolism > Carbohydrate metabolism

Reactions:
  1D-myo-Inositol 3-phosphate => myo-Inositol. 1D-myo-Inositol 3-phosphate + H2O <=> myo-Inositol + Orthophosphate (R01187, EC 3.1.3.25). Catalysed by myo-inositol-1(or 4)-monophosphatase: THMIRHAT_07110, THMIRHAT_09760.
  Inositol 1-phosphate => myo-Inositol. Inositol 1-phosphate + H2O <=> myo-Inositol + Orthophosphate (R01185, EC 3.1.3.25). Catalysed by myo-inositol-1(or 4)-monophosphatase: THMIRHAT_07110, THMIRHAT_09760.
  Glycerone phosphate => D-Glyceraldehyde 3-phosphate. D-Glyceraldehyde 3-phosphate <=> Glycerone phosphate (R01015, EC 5.3.1.1). Catalysed by triosephosphate isomerase (TIM): tpiA (THMIRHAT_16900).
  myo-Inositol 4-phosphate => myo-Inositol. myo-Inositol 4-phosphate + H2O <=> myo-Inositol + Orthophosphate (R01186, EC 3.1.3.25). Catalysed by myo-inositol-1(or 4)-monophosphatase: THMIRHAT_07110, THMIRHAT_09760.
